Organism: Vibrio genomosp. F6 str. FF-238. Proteins placed by automatic annotation (unreviewed entries).

Sub-pathway: isocitrate from oxaloacetate
Step 1 of 2: citrate synthase (unknown stereospecificity) (EC 2.3.3.16); citrate (Si)-synthase (EC 2.3.3.1). Genes: A130_01335 (A0A1E5DBD3)
  oxaloacetate + acetyl-CoA + H2O = citrate + CoA + H(+) [RHEA:16845]
Step 1 of 2: citrate synthase (unknown stereospecificity) (EC 2.3.3.16); citrate (Si)-synthase (EC 2.3.3.1); 2-methylcitrate synthase (EC 2.3.3.5). Genes: A130_17990 (A0A1E5CW49)
  oxaloacetate + acetyl-CoA + H2O = citrate + CoA + H(+) [RHEA:16845]
  propanoyl-CoA + oxaloacetate + H2O = (2S,3S)-2-methylcitrate + CoA + H(+) [RHEA:23780]
Step 2 of 2: aconitate hydratase (EC 4.2.1.3); 2-methylisocitrate dehydratase (EC 4.2.1.99). Genes: A130_16570 (A0A1E5CZ36)
  citrate = D-threo-isocitrate [RHEA:10336]
  (2S,3R)-3-hydroxybutane-1,2,3-tricarboxylate = 2-methyl-cis-aconitate + H2O [RHEA:17941]

Sub-pathway: succinate from succinyl-CoA (ligase route)
Step 1 of 1: succinate--CoA ligase (ADP-forming) (EC 6.2.1.5); succinate--CoA ligase (GDP-forming) (EC 6.2.1.4). Genes: sucC (A130_01300, A0A1E5DBF8), sucD (A130_01295, A0A1E5DBG3)
  succinate + ATP + CoA = succinyl-CoA + ADP + phosphate [RHEA:17661]
  GTP + succinate + CoA = succinyl-CoA + GDP + phosphate [RHEA:22120]

Sub-pathway: fumarate from succinate (eukaryal route)
Step 1 of 1: succinate dehydrogenase (EC 1.3.5.1). Genes: A130_01320 (A0A1E5DBH6)
  a quinone + succinate = fumarate + a quinol [RHEA:40523]

Not placed at a step:
Other members. Genes: A130_01325 (A0A1E5DC36)

Pathway: tricarboxylic acid cycle (carbohydrate metabolism) in Vibrio genomosp. F6 str. FF-238.
